One subsystem of Gut microbiome atlas model msp_1667, a genome-scale metabolic model of unclassified Christensenellaceae-Catabacteriaceae (metagenomic species pangenome msp_1667): 3 reactions.
The model file names no subsystems; reactions are grouped by the subsystem or pathway that their identifiers have in BiGG, VMH, KEGG or MetaCyc, so a group may be only a fragment of its pathway.

1. Glycol:NAD+ oxidoreductase, EC 1.1.1.77
   NAD + 1,2-Ethanediol <-> NADH + H+ + Glycolaldehyde  (cytosol)

2. glycolaldehyde:NAD+ oxidoreductase, EC 1.2.1.21
   H2O + NAD + Glycolaldehyde -> NADH + 2 H+ + Glycolate  (cytosol)

3. (S)-2-Hydroxy-acid:oxygen 2-oxidoreductase, EC 1.1.3.15
   O2 + Glycolate -> H2O2 + Glyoxalate  (cytosol)

Subsystem: Glyoxylate and dicarboxylate metabolism